Glutamine biosynthesis in Glaesserella parasuis SH0165

Genome GCF_000021885.1 (Gammaproteobacteria); 4 of 6 orthologous groups present.

- GlnA, Glutamine synthetase (COG0174; EC 6.3.1.2): HAPS_RS07925 (WP_010786482.1, 475 aa)
- GltB1, Glutamate synthase domain 1 (COG0067; EC 1.4.1.13): HAPS_RS10205 (WP_015940066.1, 1328 aa)
- GltB2, Glutamate synthase domain 2 (COG0069; EC 1.4.1.13): HAPS_RS10205 (WP_015940066.1, 1328 aa)
- GltB3, Glutamate synthase domain 3 (COG0070; EC 1.4.1.13): HAPS_RS10205 (WP_015940066.1, 1328 aa)
Not found in this genome: GdhA (COG0334), GltD (COG0493)
